Succinyl-CoA degradation in Sodiomyces alkalinus F11

Class: Ketone metabolism. Proteins placed by automatic annotation (unreviewed entries).

Sub-pathway: acetoacetyl-CoA from succinyl-CoA
Step 1 of 1: 3-oxoacid CoA-transferase (EC 2.8.3.5). Genes: SODALDRAFT_304128 (A0A3N2Q7C7), SODALDRAFT_288233 (A0A3N2Q7U5)
  a 3-oxo acid + succinyl-CoA = a 3-oxoacyl-CoA + succinate [RHEA:24564]
